Molybdopterin biosynthesis in Glossina pallidipes

Class: Cofactor biosynthesis. Proteins placed by automatic annotation (unreviewed entries).

Member: molybdopterin synthase (EC 2.8.1.12). Genes: Mocs2 (A0A1B0AHD5)
  2 [molybdopterin-synthase sulfur-carrier protein]-C-terminal-Gly-aminoethanethioate + cyclic pyranopterin phosphate + H2O = molybdopterin + 2 [molybdopterin-synthase sulfur-carrier protein]-C-terminal Gly-Gly + 2 H(+) [RHEA:26333]
Member: molybdopterin molybdotransferase (EC 2.10.1.1); molybdopterin adenylyltransferase (EC 2.7.7.75). Genes: GPAI040694 (A0A1B0AC09)
  adenylyl-molybdopterin + molybdate = Mo-molybdopterin + AMP + H(+) [RHEA:35047]
  molybdopterin + ATP + H(+) = adenylyl-molybdopterin + diphosphate [RHEA:31331]
Member: cyclic pyranopterin monophosphate synthase (EC 4.6.1.17); GTP 3',8-cyclase (EC 4.1.99.22). Genes: GPAI002683 (A0A1A9Z3E8)
  (8S)-3',8-cyclo-7,8-dihydroguanosine 5'-triphosphate = cyclic pyranopterin phosphate + diphosphate [RHEA:49580]
  GTP + AH2 + S-adenosyl-L-methionine = (8S)-3',8-cyclo-7,8-dihydroguanosine 5'-triphosphate + 5'-deoxyadenosine + L-methionine + A + H(+) [RHEA:49576]
